Organism: Triticum dicoccoides
Source: MapMan bin assignment (PLAZA 5.0)

Genes assigned to this bin (2):
- TRIDC2BG035420
- TRIDC2AG034900

MapMan bin: Protein translocation > nucleus > nucleocytoplasmic transport > nuclear pore complex (NPC) > central subcomplex > nucleoporin (NUP54)
Identifier: 23.5.1.1.6.4
Parent bin: Protein translocation > nucleus > nucleocytoplasmic transport > nuclear pore complex (NPC) > central subcomplex
